CTP biosynthesis via de novo pathway in Salicibibacter cibi

Class: Pyrimidine metabolism. Proteins placed by automatic annotation (unreviewed entries).

Sub-pathway: UDP from UMP (UMPK route)
Step 1 of 1: UMP kinase (EC 2.7.4.22). Genes: pyrH (HUG20_10245, A0A7T6ZBY8)
  UMP + ATP = UDP + ADP [RHEA:24400]

Sub-pathway: CTP from UDP
Step 2 of 2: CTP synthase (glutamine hydrolyzing) (EC 6.3.4.2). Genes: pyrG (HUG20_18310, A0A7T7CH30)
  UTP + L-glutamine + ATP + H2O = CTP + L-glutamate + ADP + phosphate + 2 H(+) [RHEA:26426]
  UTP + NH4(+) + ATP = CTP + ADP + phosphate + 2 H(+) [RHEA:16597]
  L-glutamine + H2O = L-glutamate + NH4(+) [RHEA:15889]
